L-homocysteine biosynthesis in Caldimonas thermodepolymerans

Class: Amino-acid biosynthesis. Proteins placed by automatic annotation (unreviewed entries).

Sub-pathway: L-homocysteine from S-adenosyl-L-homocysteine
Step 1 of 1: adenosylhomocysteinase (EC 3.13.2.1). Genes: ahcY (C1702_08295, A0A2S5T5M1)
  S-adenosyl-L-homocysteine + H2O = L-homocysteine + adenosine [RHEA:21708]
